External stimuli response > pathogen > defense mechanisms > systemic acquired resistance (SAR) > pipecolic acid metabolism
Glycine max, MapMan bin assignment (PLAZA 5.0)

Identifier: 26.9.3.1.5
Parent bin: External stimuli response > pathogen > defense mechanisms > systemic acquired resistance (SAR)
Child terms with annotated genes: External stimuli response > pathogen > defense mechanisms > systemic acquired resistance (SAR) > pipecolic acid metabolism > aminotransferase (ALD1) (1); External stimuli response > pathogen > defense mechanisms > systemic acquired resistance (SAR) > pipecolic acid metabolism > cyclodeaminase (SARD4) (2); External stimuli response > pathogen > defense mechanisms > systemic acquired resistance (SAR) > pipecolic acid metabolism > pipecolate N-hydroxylase (FMO1) (3); External stimuli response > pathogen > defense mechanisms > systemic acquired resistance (SAR) > pipecolic acid metabolism > pipecolate oxidase (SOX) (1)

External stimuli response > pathogen > defense mechanisms > systemic acquired resistance (SAR) > pipecolic acid metabolism > aminotransferase (ALD1) (1):
LOC100791895

External stimuli response > pathogen > defense mechanisms > systemic acquired resistance (SAR) > pipecolic acid metabolism > cyclodeaminase (SARD4) (2):
- Glyma.10G230300
- LOC100804363 (ornithine cyclodeaminase/mu-crystallin family protein)

External stimuli response > pathogen > defense mechanisms > systemic acquired resistance (SAR) > pipecolic acid metabolism > pipecolate N-hydroxylase (FMO1) (3):
- LOC100788404 (probable flavin-containing monooxygenase 1)
- LOC100790266 (probable flavin-containing monooxygenase 1)
- LOC100796984 (probable flavin-containing monooxygenase 1)

External stimuli response > pathogen > defense mechanisms > systemic acquired resistance (SAR) > pipecolic acid metabolism > pipecolate oxidase (SOX) (1):
- LOC100789864 (probable sarcosine oxidase)
